Clusters of the STRING functional association network
Organism: Arthrobacter koreensis

Isoprenoid biosynthetic process, and Quinone metabolic process: GCA_001373495_00783; GCA_001373495_00784; GCA_001373495_00785; GCA_001373495_00829; GCA_001373495_00830; GCA_001373495_00835; GCA_001373495_00836; GCA_001373495_00838; GCA_001373495_00879; GCA_001373495_00880; GCA_001373495_00881; GCA_001373495_00882; GCA_001373495_00883; GCA_001373495_00884; GCA_001373495_00885; GCA_001373495_01081; GCA_001373495_01735; GCA_001373495_02052; GCA_001373495_02134; GCA_001373495_02274; GCA_001373495_02279; GCA_001373495_02449; GCA_001373495_02490; GCA_001373495_02939; GCA_001373495_02940
Isoprenoid biosynthetic process: GCA_001373495_00838; GCA_001373495_00879; GCA_001373495_00880; GCA_001373495_00881; GCA_001373495_00882; GCA_001373495_00883; GCA_001373495_00884; GCA_001373495_00885; GCA_001373495_01081; GCA_001373495_01735; GCA_001373495_02052; GCA_001373495_02134; GCA_001373495_02274; GCA_001373495_02279; GCA_001373495_02449; GCA_001373495_02490; GCA_001373495_02939; GCA_001373495_02940
Isoprenoid biosynthetic process: GCA_001373495_00838; GCA_001373495_00879; GCA_001373495_00880; GCA_001373495_00881; GCA_001373495_00882; GCA_001373495_00883; GCA_001373495_00884; GCA_001373495_00885; GCA_001373495_01735; GCA_001373495_02134; GCA_001373495_02490
Carotenoid biosynthetic process: GCA_001373495_00881; GCA_001373495_00882; GCA_001373495_00883; GCA_001373495_00884; GCA_001373495_00885
Helicase associated domain (HA2)  Add an annotation, and Defense response: GCA_001373495_01086; GCA_001373495_01134; GCA_001373495_01280; GCA_001373495_01930; GCA_001373495_02028
Isopentenyl diphosphate metabolic process: GCA_001373495_01081; GCA_001373495_02274; GCA_001373495_02449; GCA_001373495_02939; GCA_001373495_02940
Menaquinone biosynthesis, and Chorismate binding enzyme: GCA_001373495_00784; GCA_001373495_00785; GCA_001373495_00829; GCA_001373495_00830; GCA_001373495_00835
Mixed, incl. YCII-related domain, and Domain present in PSD-95, Dlg, and ZO-1/2.: GCA_001373495_02270; GCA_001373495_02272; GCA_001373495_02273; GCA_001373495_02275; GCA_001373495_02277; GCA_001373495_02278
Mixed, incl. Sulfur relay system, and Prosthetic group metabolic process: GCA_001373495_00276; GCA_001373495_00277; GCA_001373495_00278; GCA_001373495_00279; GCA_001373495_00280; GCA_001373495_00496; GCA_001373495_00723; GCA_001373495_00725; GCA_001373495_00726; GCA_001373495_00727; GCA_001373495_00890; GCA_001373495_01016; GCA_001373495_01140; GCA_001373495_01165; GCA_001373495_01166; GCA_001373495_01180; GCA_001373495_01181; GCA_001373495_01278; GCA_001373495_01359; GCA_001373495_01395; GCA_001373495_01729; GCA_001373495_01739; GCA_001373495_01740; GCA_001373495_01830; GCA_001373495_01831; GCA_001373495_01832; GCA_001373495_01833; GCA_001373495_01834; GCA_001373495_01835; GCA_001373495_01836; GCA_001373495_01860; GCA_001373495_01919; GCA_001373495_01920; GCA_001373495_02001; GCA_001373495_02002; GCA_001373495_02003; GCA_001373495_02246; GCA_001373495_02247; GCA_001373495_02248; GCA_001373495_02249; GCA_001373495_02251; GCA_001373495_02252; GCA_001373495_02253; GCA_001373495_02422; GCA_001373495_02423; GCA_001373495_02735; GCA_001373495_02791; GCA_001373495_02793; GCA_001373495_02794; GCA_001373495_02795; GCA_001373495_02857; GCA_001373495_02858; GCA_001373495_02859; GCA_001373495_02860; GCA_001373495_02861; GCA_001373495_02862
Mixed, incl. Sulfur relay system, and Prosthetic group metabolic process: GCA_001373495_00276; GCA_001373495_00277; GCA_001373495_00278; GCA_001373495_00279; GCA_001373495_00280; GCA_001373495_01140; GCA_001373495_01165; GCA_001373495_01166; GCA_001373495_01180; GCA_001373495_01181; GCA_001373495_01278; GCA_001373495_01359; GCA_001373495_01739; GCA_001373495_01740; GCA_001373495_01830; GCA_001373495_01831; GCA_001373495_01832; GCA_001373495_01833; GCA_001373495_01834; GCA_001373495_01835; GCA_001373495_01836; GCA_001373495_02001; GCA_001373495_02002; GCA_001373495_02003; GCA_001373495_02246; GCA_001373495_02247; GCA_001373495_02248; GCA_001373495_02249; GCA_001373495_02251; GCA_001373495_02252; GCA_001373495_02253; GCA_001373495_02422; GCA_001373495_02423; GCA_001373495_02857; GCA_001373495_02858; GCA_001373495_02859; GCA_001373495_02860; GCA_001373495_02861; GCA_001373495_02862
Mixed, incl. Prosthetic group metabolic process, and ThiF family: GCA_001373495_00276; GCA_001373495_00277; GCA_001373495_00278; GCA_001373495_00279; GCA_001373495_00280; GCA_001373495_01140; GCA_001373495_01165; GCA_001373495_01166; GCA_001373495_02246; GCA_001373495_02247; GCA_001373495_02248; GCA_001373495_02249; GCA_001373495_02251; GCA_001373495_02252; GCA_001373495_02253; GCA_001373495_02857; GCA_001373495_02858; GCA_001373495_02859; GCA_001373495_02860; GCA_001373495_02861; GCA_001373495_02862
Prosthetic group metabolic process, and Molybdopterin cofactor binding: GCA_001373495_01140; GCA_001373495_02246; GCA_001373495_02247; GCA_001373495_02248; GCA_001373495_02249; GCA_001373495_02251; GCA_001373495_02252; GCA_001373495_02253; GCA_001373495_02857; GCA_001373495_02858; GCA_001373495_02859; GCA_001373495_02860; GCA_001373495_02861; GCA_001373495_02862
Prosthetic group metabolic process: GCA_001373495_01140; GCA_001373495_02246; GCA_001373495_02247; GCA_001373495_02248; GCA_001373495_02249; GCA_001373495_02252; GCA_001373495_02253
Molybdenum cofactor biosynthesis, and Molybdopterin oxidoreductase: GCA_001373495_02857; GCA_001373495_02858; GCA_001373495_02859; GCA_001373495_02860; GCA_001373495_02861; GCA_001373495_02862
Mixed, incl. ThiS family, and Tyrosinase activity: GCA_001373495_00276; GCA_001373495_00277; GCA_001373495_00278; GCA_001373495_00279; GCA_001373495_00280
Iron-sulfur cluster assembly, and Sulfurtransferase activity: GCA_001373495_01180; GCA_001373495_01181; GCA_001373495_01278; GCA_001373495_01359; GCA_001373495_01739; GCA_001373495_01740; GCA_001373495_01830; GCA_001373495_01831; GCA_001373495_01832; GCA_001373495_01833; GCA_001373495_01834; GCA_001373495_01835; GCA_001373495_01836; GCA_001373495_02001; GCA_001373495_02002; GCA_001373495_02003; GCA_001373495_02422; GCA_001373495_02423
Mixed, incl. Iron-sulfur cluster assembly, and DegT/DnrJ/EryC1/StrS aminotransferase family: GCA_001373495_01739; GCA_001373495_01740; GCA_001373495_01830; GCA_001373495_01831; GCA_001373495_01832; GCA_001373495_01833; GCA_001373495_01834; GCA_001373495_01835; GCA_001373495_01836; GCA_001373495_02422; GCA_001373495_02423
Iron-sulfur cluster assembly, and DegT/DnrJ/EryC1/StrS aminotransferase family: GCA_001373495_01831; GCA_001373495_01832; GCA_001373495_01833; GCA_001373495_02422; GCA_001373495_02423
Sulfurtransferase activity, and Sulfur carrier activity: GCA_001373495_01180; GCA_001373495_01181; GCA_001373495_01278; GCA_001373495_01359; GCA_001373495_02001; GCA_001373495_02002; GCA_001373495_02003
Mixed, incl. Metallo-beta-lactamase superfamily, and Protein of unknown function (DUF2892): GCA_001373495_00496; GCA_001373495_00890; GCA_001373495_01016; GCA_001373495_01395; GCA_001373495_01729; GCA_001373495_01860; GCA_001373495_01919; GCA_001373495_01920; GCA_001373495_02735; GCA_001373495_02791; GCA_001373495_02793; GCA_001373495_02794; GCA_001373495_02795
Rhodanese Homology Domain, and Beta-lactamase activity: GCA_001373495_00890; GCA_001373495_01016; GCA_001373495_01729; GCA_001373495_02735; GCA_001373495_02791
Sulfite exporter TauE/SafE, and Protein of unknown function (DUF2892): GCA_001373495_01919; GCA_001373495_01920; GCA_001373495_02793; GCA_001373495_02794; GCA_001373495_02795
Glycerophospholipid metabolism, and Polyol metabolic process: GCA_001373495_00091; GCA_001373495_00119; GCA_001373495_00120; GCA_001373495_00121; GCA_001373495_00146; GCA_001373495_00161; GCA_001373495_00162; GCA_001373495_00163; GCA_001373495_00164; GCA_001373495_00248; GCA_001373495_00646; GCA_001373495_00683; GCA_001373495_00849; GCA_001373495_01009; GCA_001373495_01058; GCA_001373495_01288; GCA_001373495_01289; GCA_001373495_01290; GCA_001373495_01339; GCA_001373495_01411; GCA_001373495_01412; GCA_001373495_01612; GCA_001373495_01707; GCA_001373495_01708; GCA_001373495_01908; GCA_001373495_01921; GCA_001373495_02139; GCA_001373495_02237; GCA_001373495_02238; GCA_001373495_02239; GCA_001373495_02240; GCA_001373495_02241; GCA_001373495_02301; GCA_001373495_02311; GCA_001373495_02348; GCA_001373495_02407; GCA_001373495_02801; GCA_001373495_02802; GCA_001373495_02850
Glycerophospholipid metabolism, and Glycerol metabolic process: GCA_001373495_00091; GCA_001373495_00119; GCA_001373495_00120; GCA_001373495_00121; GCA_001373495_00146; GCA_001373495_00161; GCA_001373495_00162; GCA_001373495_00163; GCA_001373495_00164; GCA_001373495_00646; GCA_001373495_00849; GCA_001373495_01009; GCA_001373495_01058; GCA_001373495_01288; GCA_001373495_01289; GCA_001373495_01290; GCA_001373495_01339; GCA_001373495_01411; GCA_001373495_01412; GCA_001373495_01707; GCA_001373495_01708; GCA_001373495_01908; GCA_001373495_01921; GCA_001373495_02139; GCA_001373495_02801; GCA_001373495_02802
Glycerophospholipid metabolism, and Glycerol metabolic process: GCA_001373495_00091; GCA_001373495_00119; GCA_001373495_00120; GCA_001373495_00121; GCA_001373495_00146; GCA_001373495_00161; GCA_001373495_00646; GCA_001373495_00849; GCA_001373495_01009; GCA_001373495_01058; GCA_001373495_01339; GCA_001373495_01411; GCA_001373495_01412; GCA_001373495_01707; GCA_001373495_01708; GCA_001373495_01908; GCA_001373495_01921; GCA_001373495_02139; GCA_001373495_02801; GCA_001373495_02802
Glycerophospholipid metabolism: GCA_001373495_00091; GCA_001373495_00146; GCA_001373495_00161; GCA_001373495_00646; GCA_001373495_01009; GCA_001373495_01058; GCA_001373495_01339; GCA_001373495_01411; GCA_001373495_01412; GCA_001373495_01707; GCA_001373495_01708; GCA_001373495_01908; GCA_001373495_01921; GCA_001373495_02139; GCA_001373495_02802
Phosphoric diester hydrolase activity, and Major intrinsic protein: GCA_001373495_00091; GCA_001373495_00161; GCA_001373495_01009; GCA_001373495_01058; GCA_001373495_01339; GCA_001373495_01707; GCA_001373495_01708; GCA_001373495_01921
Phosphate acyltransferases, and glycerol-3-phosphate dehydrogenase complex: GCA_001373495_01411; GCA_001373495_01412; GCA_001373495_01908; GCA_001373495_02139; GCA_001373495_02802
RNA polymerase, and rRNA transcription: GCA_001373495_00958; GCA_001373495_00959; GCA_001373495_01014; GCA_001373495_01264; GCA_001373495_01276; GCA_001373495_01697; GCA_001373495_01770; GCA_001373495_01929; GCA_001373495_02081; GCA_001373495_02941
Glycerone kinase activity, and Alditol catabolic process: GCA_001373495_00119; GCA_001373495_00120; GCA_001373495_00121; GCA_001373495_00849; GCA_001373495_02801
Mixed, incl. Putative esterase, and Oxidoreductase NAD-binding domain: GCA_001373495_00162; GCA_001373495_00163; GCA_001373495_00164; GCA_001373495_01288; GCA_001373495_01289; GCA_001373495_01290
Mixed, incl. Phosphotransferase activity, for other substituted phosphate groups, and Inositol phosphate phosphatase activity: GCA_001373495_00248; GCA_001373495_00683; GCA_001373495_01612; GCA_001373495_02237; GCA_001373495_02238; GCA_001373495_02239; GCA_001373495_02240; GCA_001373495_02241; GCA_001373495_02301; GCA_001373495_02311; GCA_001373495_02348; GCA_001373495_02407; GCA_001373495_02850
CDP-alcohol phosphatidyltransferase, and Inositol phosphate phosphatase activity: GCA_001373495_00248; GCA_001373495_01612; GCA_001373495_02239; GCA_001373495_02301; GCA_001373495_02311; GCA_001373495_02348; GCA_001373495_02850
RNA polymerase, and Enzyme binding: GCA_001373495_00958; GCA_001373495_01697; GCA_001373495_01770; GCA_001373495_02081; GCA_001373495_02941
Mixed, incl. Organic hydroxy compound biosynthetic process, and Thiamine metabolism: GCA_001373495_01261; GCA_001373495_01364; GCA_001373495_01405; GCA_001373495_01604; GCA_001373495_01605; GCA_001373495_01606; GCA_001373495_01607; GCA_001373495_01608; GCA_001373495_01609; GCA_001373495_01611; GCA_001373495_01613; GCA_001373495_01620; GCA_001373495_01621; GCA_001373495_01915; GCA_001373495_01917; GCA_001373495_01918; GCA_001373495_02190; GCA_001373495_03025; GCA_001373495_03026; GCA_001373495_03027; GCA_001373495_03094; GCA_001373495_03097
Organic hydroxy compound biosynthetic process, and ABC transporter: GCA_001373495_01261; GCA_001373495_01405; GCA_001373495_01613; GCA_001373495_01620; GCA_001373495_01621; GCA_001373495_02190; GCA_001373495_03025; GCA_001373495_03026; GCA_001373495_03027; GCA_001373495_03094; GCA_001373495_03097
Thiamine diphosphate metabolic process: GCA_001373495_01261; GCA_001373495_01405; GCA_001373495_03025; GCA_001373495_03026; GCA_001373495_03027; GCA_001373495_03094
Mixed, incl. Helix-hairpin-helix motif, and MMPL family: GCA_001373495_01364; GCA_001373495_01606; GCA_001373495_01607; GCA_001373495_01608; GCA_001373495_01609; GCA_001373495_01611
Mostly uncharacterized, incl. N-acetyltransferase activity, and GDSL-like Lipase/Acylhydrolase family: GCA_001373495_00067; GCA_001373495_00068; GCA_001373495_00069; GCA_001373495_00070; GCA_001373495_00071; GCA_001373495_00072; GCA_001373495_00073; GCA_001373495_00089; GCA_001373495_00143; GCA_001373495_00281; GCA_001373495_00282; GCA_001373495_00631; GCA_001373495_00678; GCA_001373495_00714; GCA_001373495_00715; GCA_001373495_00716; GCA_001373495_00751; GCA_001373495_00793; GCA_001373495_00839; GCA_001373495_00841; GCA_001373495_00940; GCA_001373495_01069; GCA_001373495_01136; GCA_001373495_01206; GCA_001373495_01500; GCA_001373495_01548; GCA_001373495_01727; GCA_001373495_01776; GCA_001373495_01991; GCA_001373495_02140; GCA_001373495_02141; GCA_001373495_02223; GCA_001373495_02312; GCA_001373495_02324; GCA_001373495_02325; GCA_001373495_02326; GCA_001373495_02327; GCA_001373495_02328; GCA_001373495_02329; GCA_001373495_02345; GCA_001373495_02409; GCA_001373495_02410; GCA_001373495_02411; GCA_001373495_02461; GCA_001373495_02480; GCA_001373495_02533; GCA_001373495_02560; GCA_001373495_02851; GCA_001373495_02886; GCA_001373495_02931; GCA_001373495_02992; GCA_001373495_03084
